Pathway: Cornified envelope formation - Anoplophora glabripennis (Asian longhorned beetle)
KEGG pathway agb04382
Organism: Anoplophora glabripennis (Asian longhorned beetle) (Eukaryotes > Animals > Insects > Coleoptera)
The steps and any description are KEGG's general ones. This genome's genes are matched to them by orthology.
Class: Organismal Systems > Development and regeneration

Genes
108906087: tight junction protein ZO-1 isoform X1 [K05701]
shot (108907022): microtubule-actin cross-linking factor 1 isoform X1 [K10382]
LanA (108911043): laminin subunit alpha [K06240]
vkg (108909114): collagen alpha-1(IV) chain [K06237]
108909457: collagen alpha-1(IV) chain [K06237]
108907956: kazrin isoform X1 [K28344]
108905774: annulin [K05619; EC 2.3.2.13]
108912790: hemocyte protein-glutamine gamma-glutamyltransferase-like [K05619; EC 2.3.2.13]
108914721: annulin [K05619; EC 2.3.2.13]
108914726: hemocyte protein-glutamine gamma-glutamyltransferase isoform X1 [K05619; EC 2.3.2.13]
108914730: hemocyte protein-glutamine gamma-glutamyltransferase-like [K05619; EC 2.3.2.13]
108906873: elongation of very long chain fatty acids protein 4-like isoform X1 [K10249; EC 2.3.1.199]
108907150: elongation of very long chain fatty acids protein AAEL008004-like [K10249; EC 2.3.1.199]
108908664: long-chain fatty acid transport protein 4-like [K08745; EC 6.2.1.-]
Fatp1 (108917588): long-chain fatty acid transport protein 4 [K08745; EC 6.2.1.-]
Spt-I (108907057): serine palmitoyltransferase 1 [K00654; EC 2.3.1.50]
lace (108911891): serine palmitoyltransferase 2 [K00654; EC 2.3.1.50]
108911414: 3-ketodihydrosphingosine reductase [K04708; EC 1.1.1.102]
108907364: ceramide glucosyltransferase [K00720; EC 2.4.1.80]
108904778: putative glucosylceramidase 4 [K01201; EC 3.2.1.45]
108905001: putative glucosylceramidase 3 [K01201; EC 3.2.1.45]
108906054: putative glucosylceramidase 3 [K01201; EC 3.2.1.45]
108910803: putative glucosylceramidase 3 [K01201; EC 3.2.1.45]
108910804: putative glucosylceramidase 3 [K01201; EC 3.2.1.45]
108916561: putative glucosylceramidase 3 [K01201; EC 3.2.1.45]
108917295: glucosylceramidase-like [K01201; EC 3.2.1.45]
111691997: putative glucosylceramidase 3 isoform X1 [K01201; EC 3.2.1.45]
111691998: putative glucosylceramidase 3 [K01201; EC 3.2.1.45]
111691999: putative glucosylceramidase 4 [K01201; EC 3.2.1.45]
111692841: putative glucosylceramidase 3 [K01201; EC 3.2.1.45]
108909960: non-lysosomal glucosylceramidase [K17108; EC 3.2.1.45]
mts (108912743): serine/threonine-protein phosphatase 2A catalytic subunit beta isoform [K04382; EC 3.1.3.16]
108905870: serine/threonine-protein phosphatase 2A 65 kDa regulatory subunit A alpha isoform [K03456]
Pp2A-29B (108915804): serine/threonine-protein phosphatase 2A 65 kDa regulatory subunit A alpha isoform [K03456]
tws (108916011): serine/threonine-protein phosphatase 2A 55 kDa regulatory subunit B alpha isoform isoform X1 [K04354]
108903897: serine/threonine-protein phosphatase 2A regulatory subunit B'' subunit gamma-like [K11583]
108904177: serine/threonine-protein phosphatase 2A regulatory subunit B'' subunit beta isoform X1 [K11583]
wdb (108915282): serine/threonine-protein phosphatase 2A 56 kDa regulatory subunit epsilon isoform isoform X1 [K11584]
wrd (108917532): serine/threonine-protein phosphatase 2A 56 kDa regulatory subunit gamma isoform isoform X1 [K11584]
108906809: furin-like protease 1 [K01349; EC 3.4.21.75]
Fur2 (108910006): furin-like protease 2 [K01349; EC 3.4.21.75]
108917355: calpain-A [K01367; EC 3.4.22.52]
108905919: bleomycin hydrolase isoform X1 [K01372; EC 3.4.22.40]
108915338: bleomycin hydrolase-like [K01372; EC 3.4.22.40]
111691288: bleomycin hydrolase-like [K01372; EC 3.4.22.40]
